Organism: Acinetobacter rudis CIP 110305. Proteins placed by automatic annotation (unreviewed entries).

Sub-pathway: 7,8-diaminononanoate from 8-amino-7-oxononanoate (SAM route)
Step 1 of 1: adenosylmethionine--8-amino-7-oxononanoate transaminase (EC 2.6.1.62). Genes: bioA (F945_00742, S3P0C4)
  (8S)-8-amino-7-oxononanoate + S-adenosyl-L-methionine = S-adenosyl-4-methylsulfanyl-2-oxobutanoate + (7R,8S)-7,8-diammoniononanoate [RHEA:16861]

Sub-pathway: biotin from 7,8-diaminononanoate
Step 1 of 2: dethiobiotin synthase (EC 6.3.3.3). Genes: bioD (F945_00745, S3NJL1)
  (7R,8S)-7,8-diammoniononanoate + CO2 + ATP = (4R,5S)-dethiobiotin + ADP + phosphate + 3 H(+) [RHEA:15805]
  (7R,8S)-8-amino-7-(carboxyamino)nonanoate + ATP = (4R,5S)-dethiobiotin + ADP + phosphate + H(+) [RHEA:63684]
Step 2 of 2: biotin synthase (EC 2.8.1.6). Genes: bioB (F945_02241, S3MVV0)
  (4R,5S)-dethiobiotin + (sulfur carrier)-SH + 2 reduced [2Fe-2S]-[ferredoxin] + 2 S-adenosyl-L-methionine = (sulfur carrier)-H + biotin + 2 5'-deoxyadenosine + 2 L-methionine + 2 oxidized [2Fe-2S]-[ferredoxin] [RHEA:22060]

Not placed at a step:
Member: malonyl-[acyl-carrier protein] O-methyltransferase (EC 2.1.1.197). Genes: bioC (F945_00744, S3PM20)
  malonyl-[ACP] + S-adenosyl-L-methionine = malonyl-[ACP] methyl ester + S-adenosyl-L-homocysteine [RHEA:17105]

Pathway: biotin biosynthesis (cofactor biosynthesis) in Acinetobacter rudis CIP 110305.
